# Vitamin B6 metabolism - Mycovorax composti
KEGG pathway cbam00750
Organism: Mycovorax composti (Prokaryotes > Bacteria > Bacteroidota > Mycovorax)
Projected from a reference pathway through KEGG orthologs, so not all of it need apply to this organism.
Only part of this genome's gene assignments is listed here.
Class: Metabolism > Metabolism of cofactors and vitamins

Reactions:
* 2-Oxo-3-hydroxy-4-phosphobutanoate <=> O-Phospho-4-hydroxy-L-threonine. O-Phospho-4-hydroxy-L-threonine + 2-Oxoglutarate <=> 2-Oxo-3-hydroxy-4-phosphobutanoate + L-Glutamate (R05085, EC 2.6.1.52). Catalysed by phosphoserine aminotransferase: serC (PIECOFPK_02056).
* 3-Amino-2-oxopropyl phosphate => Pyridoxine phosphate. 3-Amino-2-oxopropyl phosphate + 1-Deoxy-D-xylulose 5-phosphate <=> Pyridoxine phosphate + Orthophosphate + 2 H2O (R05838, EC 2.6.99.2). Catalysed by pyridoxine 5-phosphate synthase: pdxJ (PIECOFPK_00988).
